MapMan bin: RNA biosynthesis > transcriptional regulation > transcriptional co-activator (BET/GTE)
Species: Calamus simplicifolius
Database: MapMan bin assignment (PLAZA 5.0)
Identifier: 15.5.52
Parent bin: RNA biosynthesis > transcriptional regulation

Genes assigned to this bin (10):
CALSI_Maker00008438, CALSI_Maker00010791, CALSI_Maker00042228, CALSI_Maker00016618, CALSI_Maker00043508, CALSI_Maker00044013, CALSI_Maker00006030, CALSI_Maker00050481, CALSI_Maker00005039, CALSI_Maker00011326
